Organism: Halosegnis rubeus. Proteins placed by automatic annotation (unreviewed entries).

Sub-pathway: NAD(+) from deamido-NAD(+) (ammonia route)
Step 1 of 1: NAD(+) synthase (EC 6.3.1.5). Genes: nadE (DM867_05470, A0A5N5UA80), nadE (DM867_00700, A0A5N5UD21)
  deamido-NAD(+) + NH4(+) + ATP = AMP + diphosphate + NAD(+) + H(+) [RHEA:21188]

Sub-pathway: NAD(+) from nicotinamide D-ribonucleotide
Step 1 of 1: nicotinamide-nucleotide adenylyltransferase (EC 2.7.7.1). Genes: DM867_06830 (A0A5N5UHB1)
  beta-nicotinamide D-ribonucleotide + ATP + H(+) = diphosphate + NAD(+) [RHEA:21360]

Sub-pathway: nicotinate D-ribonucleotide from nicotinate
Step 1 of 1: nicotinate phosphoribosyltransferase (EC 6.3.4.21). Genes: DM867_02620 (A0A5N5UMK0)
  5-phospho-alpha-D-ribose 1-diphosphate + nicotinate + ATP + H2O = nicotinate beta-D-ribonucleotide + ADP + phosphate + diphosphate [RHEA:36163]

Sub-pathway: quinolinate from L-kynurenine
Step 2 of 3: kynureninase (EC 3.7.1.3). Genes: kynU (DM867_02585, A0A5N5UDI9)
  3-hydroxy-L-kynurenine + H2O = 3-hydroxyanthranilate + L-alanine + H(+) [RHEA:25143]
  L-kynurenine + H2O = anthranilate + L-alanine + H(+) [RHEA:16813]

Sub-pathway: quinolinate from iminoaspartate
Step 1 of 1: quinolinate synthase (EC 2.5.1.72). Genes: nadA (DM867_00370, A0A5N5UB82)
  iminosuccinate + dihydroxyacetone phosphate = quinolinate + phosphate + 2 H2O + H(+) [RHEA:25888]

Sub-pathway: nicotinate D-ribonucleotide from quinolinate
Step 1 of 1: nicotinate-nucleotide diphosphorylase (carboxylating) (EC 2.4.2.19). Genes: nadC (DM867_00380, A0A5N5UD67)
  nicotinate beta-D-ribonucleotide + CO2 + diphosphate = quinolinate + 5-phospho-alpha-D-ribose 1-diphosphate + 2 H(+) [RHEA:12733]

Not placed at a step:
Other members. Genes: DM867_00375 (A0A5N5UAG2)

Pathway: NAD(+) biosynthesis (cofactor biosynthesis) in Halosegnis rubeus.
